Pathway: Cationic antimicrobial peptide (CAMP) resistance - Bacillus zhangzhouensis
KEGG pathway bzh01503
Organism: Bacillus zhangzhouensis (Prokaryotes > Bacteria > Bacilli > Bacillus)
Derived from the reference map by orthology, which does not show that the pathway is active here.
Only part of this genome's gene assignments is listed here.
Class: Human Diseases > Drug resistance: antimicrobial

[Interactions and regulation (reference wiring, genes placed by orthology)]
dltC binds D-Alanine.

[Genes]
cwlD (NF868_00945): N-acetylmuramoyl-L-alanine amidase CwlD [K01448; EC 3.5.1.28]
NF868_07645: N-acetylmuramoyl-L-alanine amidase [K01448; EC 3.5.1.28]
NF868_10825: N-acetylmuramoyl-L-alanine amidase [K01448; EC 3.5.1.28]
NF868_11420: N-acetylmuramoyl-L-alanine amidase [K01448; EC 3.5.1.28]
NF868_14995: N-acetylmuramoyl-L-alanine amidase [K01448; EC 3.5.1.28]
NF868_15000: N-acetylmuramoyl-L-alanine amidase [K01448; EC 3.5.1.28]
dltA (NF868_11220): D-alanine--poly(phosphoribitol) ligase subunit DltA [K03367; EC 6.1.1.13]
dltD (NF868_11205): D-alanine transfer protein [K03740]
NF868_05490: trypsin-like peptidase domain-containing protein [K04771; EC 3.4.21.107]
NF868_13910: trypsin-like peptidase domain-containing protein [K04771; EC 3.4.21.107]
dltC (NF868_11210): D-alanine--poly(phosphoribitol) ligase subunit 2 [K14188; EC 6.1.1.13]
mprF (NF868_03505): bifunctional lysylphosphatidylglycerol flippase/synthetase MprF [K14205; EC 2.3.2.3]
